A KEGG organism pathway
Organism: Streptomyces citrinus (Prokaryotes > Bacteria > Actinomycetota > Streptomyces)
Projected from a reference pathway through KEGG orthologs, so not all of it need apply to this organism.
Only part of this genome's gene assignments is listed here.

Reactions
* 4-Hydroxy-2-oxopentanoate => Acetaldehyde. Acetaldehyde + Pyruvate <=> 4-Hydroxy-2-oxopentanoate (R00750, EC 4.1.3.39). Catalysed by 4-hydroxy 2-oxovalerate aldolase: dmpG (V2W30_00415).
* Phenylacetic acid => Phenylacetyl-CoA. ATP + Phenylacetic acid + CoA <=> AMP + Diphosphate + Phenylacetyl-CoA (R02539, EC 6.2.1.30). Catalysed by phenylacetate-CoA ligase: paaK (V2W30_02780).
* Phenylacetyl-CoA => 2-(1,2-Epoxy-1,2-dihydrophenyl)acetyl-CoA. Phenylacetyl-CoA + Oxygen + NADPH + H+ <=> 2-(1,2-Epoxy-1,2-dihydrophenyl)acetyl-CoA + H2O + NADP+ (R09838, EC 1.14.13.149). Catalysed by ring-1,2-phenylacetyl-CoA epoxidase subunit PaaA: paaA (V2W30_20330); ring-1,2-phenylacetyl-CoA epoxidase subunit PaaB: paaB (V2W30_20325); ring-1,2-phenylacetyl-CoA epoxidase subunit PaaC: paaC (V2W30_20320); ring-1,2-phenylacetyl-CoA epoxidase subunit PaaD: paaD (V2W30_20315); ring-1,2-phenylacetyl-CoA epoxidase subunit PaaE: paaE (V2W30_20310).
* 5-Carboxy-2-pentenoyl-CoA => (3S)-3-Hydroxyadipyl-CoA. 5-Carboxy-2-pentenoyl-CoA + H2O <=> (3S)-3-Hydroxyadipyl-CoA (R06942, EC 4.2.1.17). Catalysed by enoyl-CoA hydratase: V2W30_27705.
* L-Phenylalanine => 2-Phenylacetamide. L-Phenylalanine + Oxygen <=> 2-Phenylacetamide + CO2 (R00698, EC 1.11.1.21). Catalysed by catalase-peroxidase: katG (V2W30_26240).

Name of this pathway: Phenylalanine metabolism - Streptomyces citrinus
KEGG pathway scit00360
Class: Metabolism > Amino acid metabolism
